L-histidine biosynthesis in Pseudonocardia oroxyli

Class: Amino-acid biosynthesis. Proteins placed by automatic annotation (unreviewed entries).

Sub-pathway: L-histidine from 5-phospho-alpha-D-ribose 1-diphosphate
Step 1 of 9: ATP phosphoribosyltransferase (EC 2.4.2.17). Genes: hisG (SAMN05216377_10339, A0A1G7HJV0)
  1-(5-phospho-beta-D-ribosyl)-ATP + diphosphate = 5-phospho-alpha-D-ribose 1-diphosphate + ATP [RHEA:18473]
Step 2 of 9: phosphoribosyl-ATP diphosphatase (EC 3.6.1.31). Genes: SAMN05216377_10340 (A0A1G7HJY1)
  1-(5-phospho-beta-D-ribosyl)-ATP + H2O = 1-(5-phospho-beta-D-ribosyl)-5'-AMP + diphosphate + H(+) [RHEA:22828]
Step 3 of 9: phosphoribosyl-AMP cyclohydrolase (EC 3.5.4.19); phosphoribosyl-ATP diphosphatase (EC 3.6.1.31). Genes: hisI (SAMN05216377_101359, A0A1G7EF86)
  1-(5-phospho-beta-D-ribosyl)-5'-AMP + H2O = 1-(5-phospho-beta-D-ribosyl)-5-[(5-phospho-beta-D-ribosylamino)methylideneamino]imidazole-4-carboxamide [RHEA:20049]
  1-(5-phospho-beta-D-ribosyl)-ATP + H2O = 1-(5-phospho-beta-D-ribosyl)-5'-AMP + diphosphate + H(+) [RHEA:22828]
Step 4 of 9: 1-(5-phosphoribosyl)-5-[(5-phosphoribosylamino)methylideneamino]imidazole-4-carboxamide isomerase (EC 5.3.1.16). Genes: hisA (SAMN05216377_101361, A0A1G7EFI5)
  1-(5-phospho-beta-D-ribosyl)-5-[(5-phospho-beta-D-ribosylamino)methylideneamino]imidazole-4-carboxamide = 5-[(5-phospho-1-deoxy-D-ribulos-1-ylimino)methylamino]-1-(5-phospho-beta-D-ribosyl)imidazole-4-carboxamide [RHEA:15469]
Step 5 of 9: imidazole glycerol-phosphate synthase (EC 4.3.2.10). Genes: hisF (SAMN05216377_101360, A0A1G7EFF8)
  5-[(5-phospho-1-deoxy-D-ribulos-1-ylimino)methylamino]-1-(5-phospho-beta-D-ribosyl)imidazole-4-carboxamide + L-glutamine = D-erythro-1-(imidazol-4-yl)glycerol 3-phosphate + 5-amino-1-(5-phospho-beta-D-ribosyl)imidazole-4-carboxamide + L-glutamate + H(+) [RHEA:24793]
Step 5 of 9: imidazole glycerol-phosphate synthase (EC 4.3.2.10); glutaminase (EC 3.5.1.2). Genes: hisH (SAMN05216377_101363, A0A1G7EGA1)
  5-[(5-phospho-1-deoxy-D-ribulos-1-ylimino)methylamino]-1-(5-phospho-beta-D-ribosyl)imidazole-4-carboxamide + L-glutamine = D-erythro-1-(imidazol-4-yl)glycerol 3-phosphate + 5-amino-1-(5-phospho-beta-D-ribosyl)imidazole-4-carboxamide + L-glutamate + H(+) [RHEA:24793]
  L-glutamine + H2O = L-glutamate + NH4(+) [RHEA:15889]
Step 6 of 9: imidazoleglycerol-phosphate dehydratase (EC 4.2.1.19). Genes: hisB (SAMN05216377_101364, A0A1G7EFZ6)
  D-erythro-1-(imidazol-4-yl)glycerol 3-phosphate = 3-(imidazol-4-yl)-2-oxopropyl phosphate + H2O [RHEA:11040]
Step 7 of 9: histidinol-phosphate transaminase (EC 2.6.1.9). Genes: hisC (SAMN05216377_101365, A0A1G7EFX2)
  L-histidinol phosphate + 2-oxoglutarate = 3-(imidazol-4-yl)-2-oxopropyl phosphate + L-glutamate [RHEA:23744]
Step 8 of 9: histidinol-phosphatase (EC 3.1.3.15); inositol-phosphate phosphatase (EC 3.1.3.25). Genes: SAMN05216377_11316 (A0A1G7VD27)
  L-histidinol phosphate + H2O = L-histidinol + phosphate [RHEA:14465]
  a myo-inositol phosphate + H2O = myo-inositol + phosphate [RHEA:24056]
Step 9 of 9: histidinol dehydrogenase (EC 1.1.1.23). Genes: hisD (SAMN05216377_101366, A0A1G7EG07)
  L-histidinol + 2 NAD(+) + H2O = L-histidine + 2 NADH + 3 H(+) [RHEA:20641]
